Organism: Gallus gallus

Ligands in cell-cell communication lists:
1. ADAM11: listed by ConnectomeDB2025; inferred from the human pair; PMID 28913673
2. ADAM20L: listed by ConnectomeDB2025; inferred from the human pair; PMID 28913673
3. ADAM23: listed by ConnectomeDB2025; inferred from the human pair; PMID 28913673
4. ADAM9L: listed by ConnectomeDB2025; inferred from the human pair; PMID 21060781
5. ADAMDEC1: listed by ConnectomeDB2025; inferred from the human pair; PMID 11724793, 15504110
6. CD14: listed by ConnectomeDB2025; inferred from the human pair; PMID 17274987
7. CD40LG (CD40 ligand): listed by ConnectomeDB2025; inferred from the human pair; PMID 33571526
8. CR1: listed by ConnectomeDB2025; inferred from the human pair; PMID 35802072
9. CTAGE1: listed by ConnectomeDB2025; inferred from the human pair; PMID 16517605
10. CX3CL1: listed by ConnectomeDB2025; inferred from the human pair; PMID 23125415
11. CXCL12: listed by ConnectomeDB2025; inferred from the human pair; PMID 29301984
12. F13A1: listed by ConnectomeDB2025; inferred from the human pair; PMID 10816592
13. FN1 (Fibronectin): listed by ConnectomeDB2025; inferred from the human pair; PMID 9117345
14. JAM2: listed by ConnectomeDB2025; inferred from the human pair; PMID 12070135
15. MADCAM1: listed by ConnectomeDB2025; inferred from the human pair; PMID 29789438, 9233649, 9873398
16. MDK: listed by ConnectomeDB2025; inferred from the human pair; PMID 15466886
17. PLA2G2A: listed by ConnectomeDB2025; inferred from the human pair; PMID 18635536, 25398877
18. SPON2: listed by ConnectomeDB2025; inferred from the human pair; PMID 16105980, 16917498, 29440144
19. SPP1 (Osteopontin): listed by ConnectomeDB2025; inferred from the human pair; PMID 19417209
20. TGM2 (Protein-glutamine gamma-glutamyltransferase 2): listed by ConnectomeDB2025; inferred from the human pair; PMID 10816592
21. THBS1: listed by ConnectomeDB2025; inferred from the human pair; PMID 14699013
22. THBS2 (Thrombospondin-2): listed by ConnectomeDB2025; inferred from the human pair; PMID 14699013
23. VCAM1: listed by ConnectomeDB2025; inferred from the human pair; PMID 11751331, 29789438, 9235944
24. VWF: listed by ConnectomeDB2025; inferred from the human pair; PMID 10816592

Receptor: ITGA4